Organism: Comamonas antarctica. Proteins placed by automatic annotation (unreviewed entries).

Sub-pathway: succinyl-CoA from propanoyl-CoA
Step 1 of 3: propionyl-CoA carboxylase (EC 6.4.1.3). Genes: HUK68_09410 (A0A6N1X1F5)
  propanoyl-CoA + hydrogencarbonate + ATP = (S)-methylmalonyl-CoA + ADP + phosphate + H(+) [RHEA:23720]

Pathway: propanoyl-CoA degradation (metabolic intermediate metabolism) in Comamonas antarctica.
